Protein modification > N-linked glycosylation > dolichol-phosphate-linked oligosaccharide precursor assembly > ALG2 alpha-1,3/1,6-mannosyltransferase
Chondrus crispus, MapMan bin assignment (Mercator4 X4, Ensembl Plants 39)

Identifier: 18.1.4.4
Parent bin: Protein modification > N-linked glycosylation > dolichol-phosphate-linked oligosaccharide precursor assembly

Genes assigned to this bin (1):
- CHC_T00007099001 (hypothetical protein)
